Organism: Stackebrandtia nassauensis DSM 44728, genome GCF_000024545.1 (Actinomycetota); 8 of 12 orthologous groups of one pathway present.

- AtpA, FoF1-type ATP synthase, alpha subunit (COG0056; EC 7.1.2.2): SNAS_RS06485 (WP_280101514.1, 542 aa)
- AtpD, FoF1-type ATP synthase, beta subunit (COG0055; EC 7.1.2.2): SNAS_RS06495 (WP_013016596.1, 477 aa)
- AtpG, FoF1-type ATP synthase, gamma subunit (COG0224; EC 7.1.2.2): SNAS_RS06490 (WP_013016595.1, 312 aa)
- AtpH, FoF1-type ATP synthase, delta subunit (COG0712; EC 7.1.2.2): SNAS_RS06480 (WP_013016593.1, 275 aa)
- AtpC, FoF1-type ATP synthase, epsilon subunit (COG0355; EC 7.1.2.2): SNAS_RS09065 (WP_013017104.1, 93 aa)
- AtpB, FoF1-type ATP synthase, membrane subunit a (COG0356; EC 7.1.2.2): SNAS_RS06465 (WP_211207332.1, 247 aa)
- AtpF, FoF1-type ATP synthase, membrane subunit b or b' (COG0711; EC 7.1.2.2): SNAS_RS06475 (WP_013016592.1, 181 aa)
- AtpE, FoF1-type ATP synthase, membrane subunit c/Archaeal/vacuolar-type H+-ATPase, subunit K (COG0636; EC 7.1.2.2): SNAS_RS06470 (WP_013016591.1, 80 aa), SNAS_RS17055 (WP_013018694.1, 138 aa)
Not found in this genome: AtpI (COG3312), AtpZ (COG5336), Atp1 (COG5756), AtpR (COG5757)

Pathway or system: FoF1-type ATP synthase.
